Lipoprotein biosynthesis (N-acyl transfer) in Phyllobacterium sophorae

Class: Protein modification. Proteins placed by automatic annotation (unreviewed entries).

Member: apolipoprotein N-acyltransferase (EC 2.3.1.269). Genes: lnt (CU103_28885, A0A2P7AT53)
  N-terminal S-1,2-diacyl-sn-glyceryl-L-cysteinyl-[lipoprotein] + a glycerophospholipid = N-acyl-S-1,2-diacyl-sn-glyceryl-L-cysteinyl-[lipoprotein] + a 2-acyl-sn-glycero-3-phospholipid + H(+) [RHEA:48228]
